Coenzyme A biosynthesis in Virgibacillus pantothenticus

Class: Cofactor biosynthesis. Proteins placed by automatic annotation (unreviewed entries).

Sub-pathway: CoA from (R)-pantothenate
Step 1 of 5: pantothenate kinase (EC 2.7.1.33). Genes: coaX (AFK71_05010, A0A0L0QR95)
  (R)-pantothenate + ATP = (R)-4'-phosphopantothenate + ADP + H(+) [RHEA:16373]
Step 3 of 5: phosphopantothenoylcysteine decarboxylase (EC 4.1.1.36); phosphopantothenate--cysteine ligase (CTP) (EC 6.3.2.5). Genes: coaBC (AFK71_17150, A0A0L0QND6)
  N-[(R)-4-phosphopantothenoyl]-L-cysteine + H(+) = (R)-4'-phosphopantetheine + CO2 [RHEA:16793]
  (R)-4'-phosphopantothenate + L-cysteine + CTP = N-[(R)-4-phosphopantothenoyl]-L-cysteine + CMP + diphosphate + H(+) [RHEA:19397]
Step 4 of 5: pantetheine-phosphate adenylyltransferase (EC 2.7.7.3). Genes: coaD (AFK71_16880, A0A0L0QN79)
  (R)-4'-phosphopantetheine + ATP + H(+) = 3'-dephospho-CoA + diphosphate [RHEA:19801]
Step 5 of 5: dephospho-CoA kinase (EC 2.7.1.24). Genes: coaE (AFK71_20800, A0A0L0QQ88)
  3'-dephospho-CoA + ATP = ADP + CoA + H(+) [RHEA:18245]
